L-homocysteine biosynthesis in Leptomonas pyrrhocoris

Class: Amino-acid biosynthesis. Proteins placed by automatic annotation (unreviewed entries).

Sub-pathway: L-homocysteine from S-adenosyl-L-homocysteine
Step 1 of 1: adenosylhomocysteinase (EC 3.13.2.1). Genes: ABB37_03786 (A0A0M9G3J6)
  S-adenosyl-L-homocysteine + H2O = L-homocysteine + adenosine [RHEA:21708]
